glycolysis > cytosolic branch > phosphoenolpyruvate carboxykinase (PEPCK);cell > motility > eukaryotes > central pair > C1;signalling > calcium;signalling > in sugar and nutrient physiology;protein > postranslational modification > kinase;protein > postranslational modification
Chlamydomonas reinhardtii, MapMan bin assignment (MapMan 3, JGI v5.5)

Parent bin: glycolysis > cytosolic branch > phosphoenolpyruvate carboxykinase (PEPCK);cell > motility > eukaryotes > central pair > C1;signalling > calcium;signalling > in sugar and nutrient physiology;protein > postranslational modification > kinase;protein

Genes assigned to this bin (1):
- CHLRE_10g457700v5 (uncharacterized protein)
